A KEGG organism pathway
Organism: Streptomyces xiamenensis (Prokaryotes > Bacteria > Actinomycetota > Streptomyces)
Derived from the reference map by orthology, which does not show that the pathway is active here.

Genes
* SXIM_08150: DNA polymerase III subunit epsilon [K02342; EC 2.7.7.7]
* SXIM_10070: dna polymerase iii subunit alpha [K02337; EC 2.7.7.7]
* SXIM_25040: dna polymerase iii subunits gamma and tau [K02343; EC 2.7.7.7]
* SXIM_24260: DNA polymerase III, delta' subunit [K02341; EC 2.7.7.7]
* SXIM_15050: DNA polymerase III, delta subunit [K02340; EC 2.7.7.7]
* SXIM_26840: DNA polymerase III subunit beta [K02338; EC 2.7.7.7]
* SXIM_26530: replicative dna helicase [K02314; EC 5.6.2.3]
* SXIM_14050: DNA primase [K02316; EC 2.7.7.101]
* SXIM_26570: single-stranded DNA-binding protein [K03111]
* SXIM_12510: Phosphoglycerate mutase [K22316; EC 3.1.26.4, 3.1.3.73]
* SXIM_45640: ribonuclease HII [K03470; EC 3.1.26.4]
* SXIM_09270: DNA polymerase I [K02335; EC 2.7.7.7]
* SXIM_43160: NAD-dependent DNA ligase LigA [K01972; EC 6.5.1.2]

The pathway described above: DNA replication - Streptomyces xiamenensis
KEGG pathway sxi03030
Class: Genetic Information Processing > Replication and repair

A complex network of interacting proteins and enzymes is required for DNA replication. Generally, DNA replication follows a multistep enzymatic pathway. At the DNA replication fork, a DNA helicase (DnaB or MCM complex) precedes the DNA synthetic machinery and unwinds the duplex parental DNA in cooperation with the SSB or RPA. On the leading strand, replication occurs continuously in a 5 to 3 direction, whereas on the lagging strand, DNA replication occurs discontinuously by synthesis and joining of short Okazaki fragments. In prokaryotes, the leading strand replication apparatus consists of a DNA polymerase (pol III core), a sliding clamp (beta), and a clamp loader (gamma delta complex). The DNA primase (DnaG) is needed to form RNA primers. Normally, during replication of the lagging-strand DNA template, an RNA primer is removed either by an RNase H or by the 5 to 3 exonuclease activity of DNA pol I, and the DNA ligase joins the Okazaki fragments. In eukaryotes, three DNA polymerases (alpha, delta, and epsilon) have been identified. DNA primase forms a permanent complex with DNA polymerase alpha. PCNA and RFC function as a clamp and a clamp loader. FEN 1 and RNase H1 remove the RNA from the Okazaki fragments and DNA ligase I joins the DNA.
